Regulon: Glyma.17G144100 targets
Species: Glycine max
Database: PlantRegMap
Method: promoter motif matches that lie in conserved elements or pass the FunTFBS conservation filter

Targets with a functional binding site (FunTFBS) (40):
Glyma.20G144700, Glyma.12G129800, Glyma.16G177800, Glyma.02G261000, Glyma.09G233900, Glyma.10G042000, Glyma.07G030000, Glyma.08G024900, Glyma.10G042100, Glyma.06G026300, Glyma.10G258900, Glyma.20G218200, Glyma.14G119700, Glyma.18G035300, Glyma.15G071300, Glyma.05G182100, Glyma.11G246700, Glyma.04G002000, Glyma.06G001600, Glyma.08G139800, Glyma.18G035200, Glyma.13G129400, Glyma.08G208900, Glyma.06G294000, Glyma.06G275600,
Glyma.05G112900, Glyma.06G261200, Glyma.17G028300, Glyma.07G228300, Glyma.02G206700, Glyma.11G195900, Glyma.16G085600, Glyma.13G129500, Glyma.06G121400, Glyma.07G035900, Glyma.20G059700, Glyma.08G110200, Glyma.20G155100, Glyma.07G092700, Glyma.16G005200

Targets with a motif in a conserved element (145):
Glyma.01G069500 Glyma.01G077700 Glyma.01G096000 Glyma.01G120200 Glyma.01G148800 Glyma.01G173200 Glyma.01G217400 Glyma.01G238000 Glyma.02G008400 Glyma.02G067600 Glyma.02G102300 Glyma.02G126300 Glyma.02G153400 Glyma.02G155600 Glyma.02G206600 Glyma.02G238700 Glyma.02G297100 Glyma.02G301500 Glyma.02G302400 Glyma.03G025100 Glyma.03G026700 Glyma.03G050100 Glyma.03G109600 Glyma.03G226900 Glyma.04G089800
Glyma.04G098400 Glyma.04G123000 Glyma.04G126000 Glyma.04G142800 Glyma.04G169900 Glyma.04G176300 Glyma.04G215800 Glyma.04G237900 Glyma.04G245200 Glyma.04G249100 Glyma.04G257300 Glyma.05G087700 Glyma.05G158300 Glyma.05G190700 Glyma.05G230100 Glyma.05G230700 Glyma.06G039000 Glyma.06G052700 Glyma.06G091600 Glyma.06G118000 Glyma.06G127300 Glyma.06G128900 Glyma.06G150300 Glyma.06G198600 Glyma.06G223500
Glyma.06G224200 Glyma.06G224500 Glyma.06G268400 Glyma.06G292800 Glyma.07G014800 Glyma.07G019700 Glyma.07G042000 Glyma.07G211800 Glyma.07G213600 Glyma.08G000600 Glyma.08G038200 Glyma.08G147400 Glyma.08G193700 Glyma.08G204800 Glyma.08G271400 Glyma.08G282200 Glyma.08G332300 Glyma.08G334500 Glyma.09G174100 Glyma.09G183500 Glyma.09G202500 Glyma.09G212600 Glyma.09G273400 Glyma.09G277300 Glyma.10G085400
Glyma.10G242700 Glyma.10G244700 Glyma.11G039400 Glyma.11G056200 Glyma.11G056300 Glyma.11G100800 Glyma.11G136500 Glyma.12G075600 Glyma.12G113200 Glyma.12G183400 Glyma.12G200200 Glyma.13G031100 Glyma.13G157900 Glyma.13G169500 Glyma.13G193300 Glyma.13G193400 Glyma.13G209400 Glyma.13G228100 Glyma.13G298000 Glyma.13G302100 Glyma.13G365300 Glyma.14G011800 Glyma.14G092200 Glyma.14G102200 Glyma.14G103200
Glyma.14G111100 Glyma.14G148300 Glyma.14G152800 Glyma.14G176200 Glyma.14G207600 Glyma.15G016300 Glyma.15G076500 Glyma.15G136200 Glyma.15G180400 Glyma.15G228400 Glyma.16G049000 Glyma.16G096400 Glyma.16G153000 Glyma.16G163800 Glyma.17G067800 Glyma.17G071300 Glyma.17G079500 Glyma.17G113300 Glyma.17G174500 Glyma.17G183600 Glyma.17G220400 Glyma.17G259900 Glyma.18G017300 Glyma.18G029300 Glyma.18G042800
Glyma.18G067500 Glyma.18G074600 Glyma.18G076400 Glyma.18G084200 Glyma.18G184000 Glyma.18G190000 Glyma.18G223600 Glyma.18G241700 Glyma.18G246700 Glyma.19G009700 Glyma.19G046600 Glyma.19G096300 Glyma.19G109400 Glyma.19G165600 Glyma.19G200200 Glyma.20G031600 Glyma.20G185900 Glyma.20G195900 Glyma.20G212900 Glyma.U039000
